GMP biosynthesis in Pseudoclavibacter terrae

Class: Purine metabolism. Proteins placed by automatic annotation (unreviewed entries).

Sub-pathway: GMP from XMP (L-Gln route)
Step 1 of 1: GMP synthase (glutamine-hydrolyzing) (EC 6.3.5.2). Genes: guaA (F8O03_03255, A0A7J5B7P4)
  XMP + L-glutamine + ATP + H2O = GMP + L-glutamate + AMP + diphosphate + 2 H(+) [RHEA:11680]
